# Protein biosynthesis > ribosome biogenesis > large ribosomal subunit (LSU) > LSU proteome > component *(eL13)

Organism: Solanum tuberosum
Source: MapMan bin assignment (Mercator4 v7, UniTato)

Genes assigned to this bin (3):
- Soltu.DM.08G017570
- Soltu.DM.08G021140
- Soltu.DM.12G004240

Identifier: 17.1.2.1.11
Parent bin: Protein biosynthesis > ribosome biogenesis > large ribosomal subunit (LSU) > LSU proteome
